AGORA2 Ureaplasma parvum serovar 14 str ATCC 33697: Sulfur metabolism
Organism: Ureaplasma parvum serovar 14 str ATCC 33697
5 reactions and 5 genes.

1. S-Methyl-3-phospho-1-thio-D-glycerate phosphohydrolase (MPTGPH)
   H2O + S-Methyl-3-phospho-1-thio-D-glycerate <-> H+ + S-Methyl-1-thio-D-glycerate + phosphate  (cytosol)
   Genes: WP_006688940.1 or UPA14_RS01880

2. Thioredoxin reductase (EC 1.8.1.9) (TRDRr)
   H+ + NADPH + Oxidized thioredoxin <-> NADP+ + Reduced thioredoxin  (cytosol)
   Genes: UPA14_RS01635 or WP_006688550.1

3. Thiosulfate thiol sulfurtransferase (TSULST)
   2 Reduced glutathione + thiosulfate(2-) <-> Oxidized glutathione + Hydrogen sulfide + Sulfite  (cytosol)
   Genes: WP_006689089.1

4. Sulfite reductase (ferredoxin) (FXXRDO), EC 1.8.7.1
   3 Oxidized ferredoxin + 3 H2O + Hydrogen sulfide <-> 3 Reduced ferredoxin + 2 H+ + Sulfite  (cytosol)

5. sulfite reductase (NADPH2) (SULR), EC 1.8.2.2
   3 H2O + Hydrogen sulfide + 3 NADP+ <-> 5 H+ + 3 NADPH + Sulfite  (cytosol)

Genes: WP_006688940.1, UPA14_RS01880, UPA14_RS01635, WP_006688550.1, WP_006689089.1